L-serine biosynthesis in Leucopsar rothschildi

Class: Amino-acid biosynthesis. Proteins placed by automatic annotation (unreviewed entries).

Sub-pathway: L-serine from 3-phospho-D-glycerate
Step 2 of 3: phosphoserine transaminase (EC 2.6.1.52). Genes: Psat1 (LEUROT_R04152, A0A7K8EFL9)
  O-phospho-L-serine + 2-oxoglutarate = 3-phosphooxypyruvate + L-glutamate [RHEA:14329]
Step 3 of 3: phosphoserine phosphatase (EC 3.1.3.3). Genes: Psph (LEUROT_R07509, A0A7K8E7G9)
  O-phospho-D-serine + H2O = D-serine + phosphate [RHEA:24873]
  O-phospho-L-serine + H2O = L-serine + phosphate [RHEA:21208]
